A KEGG organism pathway
Organism: Neomonachus schauinslandi (Hawaiian monk seal) (Eukaryotes > Animals > Mammals > Carnivora)
Derived from the reference map by orthology, which does not show that the pathway is active here.

[Interactions and regulation (reference wiring, genes placed by orthology)]
  TNF activates TNFRSF1A.
  TNFRSF1A activates TRADD.
  TNFRSF1A dissociates from BAG4.
  TRAF2/TRAF5 activates MAP3K7, MAP3K14 and BIRC3/BIRC2.
  BIRC3/BIRC2 ubiquitinates RIPK1.
  RIPK1 activates IKBKG.
  MAP3K7 phosphorylates MAP2K4/MAP2K7, MAP2K3/MAP2K6 and IKBKB.
  MAP2K3/MAP2K6 phosphorylates MAPK13 group (MAPK13, MAPK14, MAPK12, MAPK11).
  MAPK13 group activates CEBPB.
  MAPK13 group acts indirectly on RPS6KA5/RPS6KA4/110591245 [RPS6KA4].
  RPS6KA5/RPS6KA4/110591245 [RPS6KA4] activates CREB1 group (CREB1, CREB3L4, CREB3L1, CREB3, CREB3L2, CREB3L3, ATF2, ATF4, CREB5, ATF6B).
  MAP2K4/MAP2K7 phosphorylates MAPK9/MAPK8/MAPK10.
  MAPK9/MAPK8/MAPK10 acts indirectly on JUN/FOS.
  MAPK9/MAPK8/MAPK10 activates ITCH by phosphorylation.
  ITCH inhibits CFLAR.
  CFLAR inhibits CASP8/CASP10.
  CASP8/CASP10 activates CASP7 and CASP3.
  IKBKB phosphorylates NFKBIA.
  NFKBIA dissociates from RELA/NFKB1.
  RELA/NFKB1 induces expression of CFLAR.
  MAP3K14 phosphorylates CHUK.
  MAP3K5 activates MAP2K4/MAP2K7.
  MAP3K8 activates MAP2K4/MAP2K7.
  MAP3K8 phosphorylates MAP2K1.
  MAP2K1 phosphorylates MAPK1/MAPK3.
  MAPK1/MAPK3 acts indirectly on RPS6KA5/RPS6KA4/110591245 [RPS6KA4].
  RIPK1 binds RIPK3.
  RIPK1 activates FADD by phosphorylation.
  FADD activates CASP8/CASP10.
  PGAM5 activates DNM1L by dephosphorylation.
  TNF/LTA activates TNFRSF1B.
  TNFRSF1B activates TRAF2 and DAB2IP.
  TNFRSF1B indirectly activates IRF1.
  TRAF2 activates PIK3CB group (PIK3CB, PIK3CD, PIK3CA, PIK3R2, PIK3R1, 110575009 [PIK3R1_2_3]), MAP3K14 and BIRC3/BIRC2.
  MAP3K14 phosphorylates IKBKG/IKBKB/CHUK.
  IKBKG/IKBKB/CHUK phosphorylates NFKBIA.
  PIK3CB group acts indirectly on AKT1/AKT3/AKT2 (phosphorylation).
  BIRC3/BIRC2 activates RIPK1.
  RIPK1 activates MAP2K3.
  MAP2K3 phosphorylates MAPK13 group.
  DAB2IP acts indirectly on MAPK9/MAPK8/MAPK10.
  MAPK9/MAPK8/MAPK10 phosphorylates JUN.
  IRF1 induces expression of IFNB1.

[Genes]
  PIK3CB (110570825): phosphatidylinositol 4,5-bisphosphate 3-kinase catalytic subunit beta isoform [K00922; EC 2.7.1.153]
  PIK3CD (110575119): phosphatidylinositol 4,5-bisphosphate 3-kinase catalytic subunit delta isoform isoform X1 [K00922; EC 2.7.1.153]
  PIK3CA (110582352): phosphatidylinositol 4,5-bisphosphate 3-kinase catalytic subunit alpha isoform [K00922; EC 2.7.1.153]
  110586166: stromelysin-1 [K01394; EC 3.4.24.17]
  MMP9 (110579532): matrix metalloproteinase-9 isoform X1 [K01403; EC 3.4.24.35]
  CASP3 (110584089): caspase-3 isoform X1 [K02187; EC 3.4.22.56]
  FADD (110576065): FAS-associated death domain protein [K02373]
  NFKB1 (110572155): nuclear factor NF-kappa-B p105 subunit isoform X1 [K02580]
  PIK3R2 (110574558): phosphatidylinositol 3-kinase regulatory subunit beta isoform X1 [K02649]
  110575009: phosphoinositide-3-kinase regulatory subunit alpha/beta/delta [K02649]
  PIK3R1 (110591287): phosphatidylinositol 3-kinase regulatory subunit alpha isoform X1 [K02649]
  RIPK1 (110586632): receptor-interacting serine/threonine-protein kinase 1 [K02861; EC 2.7.11.1]
  TNF (110586713): tumor necrosis factor [K03156]
  TNFRSF1A (110580878): tumor necrosis factor receptor superfamily member 1A [K03158]
  TRADD (110592808): tumor necrosis factor receptor type 1-associated DEATH domain protein isoform X1 [K03171]
  TRAF1 (110581352): TNF receptor-associated factor 1 [K03172]
  TRAF2 (110581233): TNF receptor-associated factor 2 isoform X1 [K03173; EC 2.3.2.27]
  TRAF3 (110571685): TNF receptor-associated factor 3 isoform X1 [K03174]
  MAP2K1 (110584045): dual specificity mitogen-activated protein kinase kinase 1 [K04368; EC 2.7.12.2]
  MAPK1 (110578336): mitogen-activated protein kinase 1 isoform X1 [K04371; EC 2.7.11.24]
  MAPK3 (110589825): mitogen-activated protein kinase 3 [K04371; EC 2.7.11.24]
  ATF4 (110578169): cyclic AMP-dependent transcription factor ATF-4 [K04374]
  FOS (110571456): proto-oncogene c-Fos [K04379]
  FAS (110585971): tumor necrosis factor receptor superfamily member 6 [K04390]
  CASP7 (110589219): caspase-7 isoform X1 [K04397; EC 3.4.22.60]
  CASP8 (110592166): caspase-8 [K04398; EC 3.4.22.61]
  CASP10 (110592146): caspase 10 [K04400; EC 3.4.22.63]
  TAB1 (110577941): TGF-beta-activated kinase 1 and MAP3K7-binding protein 1 [K04403]
  TAB2 (110583336): TGF-beta-activated kinase 1 and MAP3K7-binding protein 2 [K04404]
  MAP3K8 (110577249): mitogen-activated protein kinase kinase kinase 8 [K04415; EC 2.7.11.25]
  MAP3K5 (110583064): mitogen-activated protein kinase kinase kinase 5 [K04426; EC 2.7.11.25]
  MAP3K7 (110583654): mitogen-activated protein kinase kinase kinase 7 isoform X2 [K04427; EC 2.7.11.25]
  MAP2K4 (110584510): dual specificity mitogen-activated protein kinase kinase 4 isoform X2 [K04430; EC 2.7.12.2]
  MAP2K7 (110593849): dual specificity mitogen-activated protein kinase kinase 7 isoform X1 [K04431; EC 2.7.12.2]
  MAP2K3 (110584435): dual specificity mitogen-activated protein kinase kinase 3 [K04432; EC 2.7.12.2]
  MAP2K6 (110570428): dual specificity mitogen-activated protein kinase kinase 6 [K04433; EC 2.7.12.2]
  MAPK9 (110580283): LOW QUALITY PROTEIN: mitogen-activated protein kinase 9 [K04440; EC 2.7.11.24]
  MAPK8 (110589690): mitogen-activated protein kinase 8 isoform X1 [K04440; EC 2.7.11.24]
  MAPK10 (110591392): mitogen-activated protein kinase 10 isoform X1 [K04440; EC 2.7.11.24]
  MAPK13 (110575614): mitogen-activated protein kinase 13 isoform X1 [K04441; EC 2.7.11.24]
  MAPK14 (110575674): mitogen-activated protein kinase 14 isoform X1 [K04441; EC 2.7.11.24]
  MAPK12 (110578302): mitogen-activated protein kinase 12 isoform X1 [K04441; EC 2.7.11.24]
  MAPK11 (110578303): mitogen-activated protein kinase 11 isoform X1 [K04441; EC 2.7.11.24]
  RPS6KA5 (110571509): ribosomal protein S6 kinase alpha-5 isoform X1 [K04445; EC 2.7.11.1]
  JUN (110575086): transcription factor AP-1 isoform X1 [K04448]
  ATF2 (110592390): cyclic AMP-dependent transcription factor ATF-2 isoform X1 [K04450]
  AKT1 (110571694): RAC-alpha serine/threonine-protein kinase [K04456; EC 2.7.11.1]
  AKT3 (110574156): RAC-gamma serine/threonine-protein kinase [K04456; EC 2.7.11.1]
  AKT2 (110590250): RAC-beta serine/threonine-protein kinase [K04456; EC 2.7.11.1]
  MAP3K14 (110573171): mitogen-activated protein kinase kinase kinase 14 [K04466; EC 2.7.11.25]
  CHUK (110589216): inhibitor of nuclear factor kappa-B kinase subunit alpha [K04467; EC 2.7.11.10]
  IL1B (110587160): interleukin-1 beta [K04519]
  SOCS3 (110572498): suppressor of cytokine signaling 3 [K04696]
  CFLAR (110592404): CASP8 and FADD-like apoptosis regulator [K04724]
  XIAP (110577355): E3 ubiquitin-protein ligase XIAP isoform X1 [K04725; EC 2.3.2.27]
  NFKBIA (110585142): NF-kappa-B inhibitor alpha isoform X2 [K04734]
  RELA (110575986): transcription factor p65 [K04735]
  TNFRSF1B (110574678): tumor necrosis factor receptor superfamily member 1B isoform X1 [K05141]
  IL18R1 (110572038): interleukin-18 receptor 1 [K05173]
  IL6 (110580018): interleukin-6 isoform X1 [K05405]
  IFNB1 (110587130): interferon beta [K05415]
  LIF (110592547): leukemia inhibitory factor [K05419]
  CSF2 (110591203): granulocyte-macrophage colony-stimulating factor [K05427]
  IL15 (110571213): interleukin-15 isoform X1 [K05433]
  VEGFD (110572650): vascular endothelial growth factor D [K05449]
  VEGFC (110584200): vascular endothelial growth factor C [K05449]
  CSF1 (110580319): macrophage colony-stimulating factor 1 isoform X1 [K05453]
  LTA (110586793): lymphotoxin-alpha [K05468]
  110591461: C-X-C motif chemokine 1/2/3 [K05505]
  110591463: C-X-C motif chemokine 1/2/3 [K05505]
  110591473: C-X-C motif chemokine 1/2/3 [K05505]
  110591476: C-X-C motif chemokine 6-like [K05506]
  CX3CL1 (110593216): fractalkine [K05508]
  ITCH (110579401): E3 ubiquitin-protein ligase Itchy [K05632; EC 2.3.2.26]
  CREB1 (110592296): cyclic AMP-responsive element-binding protein 1 isoform X2 [K05870]
  JAG1 (110579527): protein jagged-1 [K06052]
  ADAM17 (110587392): disintegrin and metalloproteinase domain-containing protein 17 isoform X1 [K06059; EC 3.4.24.86]
  ICAM1 (110593812): intercellular adhesion molecule 1 [K06490]
  SELE (110574028): E-selectin [K06494]
  VCAM1 (110580623): vascular cell adhesion protein 1 [K06527]
  IKBKB (110573165): inhibitor of nuclear factor kappa-B kinase subunit beta [K07209; EC 2.7.11.10]
  IKBKG (110574194): NF-kappa-B essential modulator [K07210]
  MMP14 (110585608): matrix metalloproteinase-14 (membrane-inserted) [K07763; EC 3.4.24.80]
  CYLD (110594284): ubiquitin carboxyl-terminal hydrolase CYLD [K08601; EC 3.4.19.12]
  RIPK3 (110585228): receptor-interacting serine/threonine-protein kinase 3 isoform X1 [K08847; EC 2.7.11.1]
  JUNB (110593785): transcription factor jun-B [K09028]
  CREB5 (110580150): cyclic AMP-responsive element-binding protein 5 [K09047]
  CREB3L4 (110573501): cyclic AMP-responsive element-binding protein 3-like protein 4 [K09048]
  CREB3L1 (110575757): cyclic AMP-responsive element-binding protein 3-like protein 1 [K09048]
  CREB3 (110581463): cyclic AMP-responsive element-binding protein 3 isoform X2 [K09048]
  CREB3L2 (110582887): cyclic AMP-responsive element-binding protein 3-like protein 2 [K09048]
  CREB3L3 (110593955): cyclic AMP-responsive element-binding protein 3-like protein 3 [K09048]
  ATF6B (110586851): LOW QUALITY PROTEIN: cyclic AMP-dependent transcription factor ATF-6 beta [K09049]
  BCL3 (110572757): B-cell CLL/lymphoma 3 protein [K09258]
  IRF1 (110590964): interferon regulatory factor 1 [K09444]
  BAG4 (110573087): BCL2-associated athanogene 4 [K09558]
  TRAF5 (110573917): TNF receptor-associated factor 5 [K09849]
  CEBPB (110576717): CCAAT/enhancer-binding protein beta [K10048]
  NOD2 (110593479): nucleotide-binding oligomerization domain-containing protein 2 [K10165]
  TNFAIP3 (110583100): tumor necrosis factor alpha-induced protein 3 isoform X1 [K11859; EC 3.4.19.12]
  PTGS2 (110573976): prostaglandin G/H synthase 2 [K11987; EC 1.14.99.1]
  CCL5 (110593073): C-C motif chemokine 5 [K12499]
  CXCL10 (110591475): C-X-C motif chemokine 10 [K12671]
  TAB3 (110594320): TGF-beta-activated kinase 1 and MAP3K7-binding protein 3 [K12793]
  110592974: C-C motif chemokine 2 [K14624]
  CCL20 (110574317): C-C motif chemokine 20 [K14625]
  PGAM5 (110582298): serine/threonine-protein phosphatase PGAM5 [K15637; EC 3.1.3.16]
  BIRC3 (110586349): baculoviral IAP repeat-containing protein 3 isoform X1 [K16060]
  BIRC2 (110586350): baculoviral IAP repeat-containing protein 2 [K16060]
  EDN1 (110586698): endothelin-1 [K16366]
  RPS6KA4 (110575951): ribosomal protein S6 kinase alpha-4 isoform X1 [K16510; EC 2.7.11.1]
  110591245: LOW QUALITY PROTEIN: ribosomal protein S6 kinase alpha-4-like [K16510; EC 2.7.11.1]
  DNM1L (110581070): dynamin-1-like protein isoform X2 [K17065; EC 3.6.5.5]
  DAB2IP (110581877): disabled homolog 2-interacting protein [K19901]
  FRMD8 (110576360): FERM domain-containing protein 8 [K23972]

The pathway described above: TNF signaling pathway - Neomonachus schauinslandi (Hawaiian monk seal)
KEGG pathway nsu04668
Class: Environmental Information Processing > Signal transduction
